Fructose and mannose metabolism in Klebsiella michiganensis M1
Subsystem of AGORA2 Klebsiella michiganensis M1, a genome-scale metabolic model of Klebsiella michiganensis M1, version 2.01. It holds 17 reactions and 20 genes.
Reactions are grouped by the subsystem they have in other AGORA2 strains.

1. D-Fructose 1-Phosphate D-Glyceraldehyde-3-Phosphate-Lyase (FBA2), EC 4.1.2.13
   D-Fructose 1-phosphate ⇌ Dihydroxyacetone phosphate + D-Glyceraldehyde  (cytoplasm)
   Genes: Klebsiella_michiganensis_M1__.RAST.CDS.194
   Rhea 30854; KEGG R02568; MetaNetX MNXR99460

2. L-fuculose 1-phosphate aldolase (FCLPA), EC 4.1.2.17
   L-Fuculose 1-phosphate ⇌ Dihydroxyacetone phosphate + (S)-lactaldehyde  (cytoplasm)
   Genes: Klebsiella_michiganensis_M1__.RAST.CDS.5613
   MetaNetX MNXR82812

3. Rhamnulose-1-phosphate aldolase (RMPA), EC 4.1.2.19
   L-Rhamnulose 1-phosphate ⇌ Dihydroxyacetone phosphate + (S)-lactaldehyde  (cytoplasm)
   Genes: Klebsiella_michiganensis_M1__.RAST.CDS.1178
   MetaNetX MNXR84117

4. L-fucose isomerase (FCI), EC 5.3.1.25
   L-fucose ⇌ L-fuculose  (cytoplasm)
   Genes: Klebsiella_michiganensis_M1__.RAST.CDS.5616
   MetaNetX MNXR2192

5. L-fuculokinase (FCLK), EC 2.7.1.51
   ATP + L-fuculose → ADP + L-Fuculose 1-phosphate + proton  (cytoplasm)
   Genes: Klebsiella_michiganensis_M1__.RAST.CDS.5617
   MetaNetX MNXR2193

6. mannitol-1-phosphate 5-dehydrogenase (M1PD), EC 1.1.1.17
   D-Mannitol 1-phosphate + Nicotinamide adenine dinucleotide ⇌ D-Fructose 6-phosphate + proton + Nicotinamide adenine dinucleotide - reduced  (cytoplasm)
   Genes: Klebsiella_michiganensis_M1__.RAST.CDS.875
   MetaNetX MNXR83262

7. Mannose-6-Phosphate Isomerase (MAN6PI), EC 5.3.1.8
   D-Mannose 6-phosphate ⇌ D-Fructose 6-phosphate  (cytoplasm)
   Genes: Klebsiella_michiganensis_M1__.RAST.CDS.4138 or Klebsiella_michiganensis_M1__.RAST.CDS.4759
   KEGG R01819; MetaNetX MNXR101382

8. sorbitol-6-phosphate dehydrogenase (SBTPD), EC 1.1.1.140
   Nicotinamide adenine dinucleotide + D-Sorbitol 6-phosphate ⇌ D-Fructose 6-phosphate + proton + Nicotinamide adenine dinucleotide - reduced  (cytoplasm)
   Genes: Klebsiella_michiganensis_M1__.RAST.CDS.5465 or Klebsiella_michiganensis_M1__.RAST.CDS.1373
   MetaNetX MNXR84172

9. Mannose-1-Phosphate Guanylyltransferase (GDP) (MAN1PT2), EC 2.7.7.22
   GDP + proton + D-Mannose 1-phosphate → GDP-alpha-D-mannose(2-) + hydrogenphosphate  (cytoplasm)
   Genes: Klebsiella_michiganensis_M1__.RAST.CDS.4759
   Rhea 12908; KEGG R00883; MetaNetX MNXR101376

10. Alpha-galactosidase (EC 3.2.1.22) (MANA4)
   Water + mannotriose (beta-1,4) ⇌ D-Galactose + Melibiose  (cytoplasm)
   Genes: Klebsiella_michiganensis_M1__.RAST.CDS.1149 or Klebsiella_michiganensis_M1__.RAST.CDS.3034
   MetaNetX MNXR79744

11. Phosphomannomutase (PMANM), EC 5.4.2.8
   D-Mannose 1-phosphate ⇌ D-Mannose 6-phosphate  (cytoplasm)
   Genes: Klebsiella_michiganensis_M1__.RAST.CDS.4758
   Rhea 11143; KEGG R01818; MetaNetX MNXR101729

12. L-rhamnose isomerase (RMI), EC 5.3.1.14
   L-Rhamnose ⇌ L-Rhamnulose  (cytoplasm)
   Genes: Klebsiella_michiganensis_M1__.RAST.CDS.1179
   MetaNetX MNXR4630

13. rhamnulokinase (RMK), EC 2.7.1.5
   ATP + L-Rhamnulose → ADP + proton + L-Rhamnulose 1-phosphate  (cytoplasm)
   Genes: Klebsiella_michiganensis_M1__.RAST.CDS.1180
   MetaNetX MNXR4631

14. D-Sorbitol Dehydrogenase (D-Fructose Producing) (SBTD_D2), EC 1.1.1.14, 1.1.1.15
   Nicotinamide adenine dinucleotide + D-glucitol → D-Fructose + proton + Nicotinamide adenine dinucleotide - reduced  (cytoplasm)
   Genes: Klebsiella_michiganensis_M1__.RAST.CDS.1791
   KEGG R00875; MetaNetX MNXR104283

15. Hexokinase (D-Fructose:ATP) (HEX7), EC 2.7.1.1, 2.7.1.4
   ATP + D-Fructose → ADP + D-Fructose 6-phosphate + proton  (cytoplasm)
   Genes: Klebsiella_michiganensis_M1__.RAST.CDS.3936 or Klebsiella_michiganensis_M1__.RAST.CDS.2461
   KEGG R00867; MetaNetX MNXR100614

16. xylose isomerase (XYLI2), EC 5.3.1.5
   D-glucose ⇌ D-Fructose  (cytoplasm)
   Genes: Klebsiella_michiganensis_M1__.RAST.CDS.848
   MetaNetX MNXR93649

17. L-sorbose 1-phosphate reductase (SRBL1PR), EC 1.1.1.-
   Nicotinamide adenine dinucleotide phosphate - reduced + L-Sorbose 1-phosphate ⇌ Nicotinamide adenine dinucleotide phosphate + D-Sorbitol 6-phosphate  (cytoplasm)
   Genes: Klebsiella_michiganensis_M1__.RAST.CDS.1368
   MetaNetX MNXR59462

Genes: Klebsiella_michiganensis_M1__.RAST.CDS.194, Klebsiella_michiganensis_M1__.RAST.CDS.5616, Klebsiella_michiganensis_M1__.RAST.CDS.5617, Klebsiella_michiganensis_M1__.RAST.CDS.5613, Klebsiella_michiganensis_M1__.RAST.CDS.3936, Klebsiella_michiganensis_M1__.RAST.CDS.2461, Klebsiella_michiganensis_M1__.RAST.CDS.875, Klebsiella_michiganensis_M1__.RAST.CDS.4759, Klebsiella_michiganensis_M1__.RAST.CDS.4138, Klebsiella_michiganensis_M1__.RAST.CDS.1149, Klebsiella_michiganensis_M1__.RAST.CDS.3034, Klebsiella_michiganensis_M1__.RAST.CDS.4758, Klebsiella_michiganensis_M1__.RAST.CDS.1179, Klebsiella_michiganensis_M1__.RAST.CDS.1180, Klebsiella_michiganensis_M1__.RAST.CDS.1178, Klebsiella_michiganensis_M1__.RAST.CDS.1791, Klebsiella_michiganensis_M1__.RAST.CDS.5465, Klebsiella_michiganensis_M1__.RAST.CDS.1373, Klebsiella_michiganensis_M1__.RAST.CDS.1368, Klebsiella_michiganensis_M1__.RAST.CDS.848